NAD(+) biosynthesis in Polyporus arcularius HHB13444

Class: Cofactor biosynthesis. Proteins placed by automatic annotation (unreviewed entries).

Sub-pathway: nicotinate D-ribonucleotide from nicotinate
Step 1 of 1: nicotinate phosphoribosyltransferase (EC 6.3.4.21). Genes: K466DRAFT_666328 (A0A5C3NZ38)
  5-phospho-alpha-D-ribose 1-diphosphate + nicotinate + ATP + H2O = nicotinate beta-D-ribonucleotide + ADP + phosphate + diphosphate [RHEA:36163]

Sub-pathway: quinolinate from L-kynurenine
Step 1 of 3: kynurenine 3-monooxygenase (EC 1.14.13.9). Genes: BNA4 (K466DRAFT_646650, A0A5C3P8G4)
  L-kynurenine + NADPH + O2 + H(+) = 3-hydroxy-L-kynurenine + NADP(+) + H2O [RHEA:20545]
Step 2 of 3: kynureninase (EC 3.7.1.3). Genes: BNA5 (K466DRAFT_496253, A0A5C3P8R3)
  3-hydroxy-L-kynurenine + H2O = 3-hydroxyanthranilate + L-alanine + H(+) [RHEA:25143]
  L-kynurenine + H2O = anthranilate + L-alanine + H(+) [RHEA:16813]

Sub-pathway: nicotinate D-ribonucleotide from quinolinate
Step 1 of 1: nicotinate-nucleotide diphosphorylase (carboxylating) (EC 2.4.2.19). Genes: K466DRAFT_479741 (A0A5C3PY93)
  nicotinate beta-D-ribonucleotide + CO2 + diphosphate = quinolinate + 5-phospho-alpha-D-ribose 1-diphosphate + 2 H(+) [RHEA:12733]

Sub-pathway: deamido-NAD(+) from nicotinate D-ribonucleotide
Step 1 of 1: nicotinate-nucleotide adenylyltransferase (EC 2.7.7.18); nicotinamide-nucleotide adenylyltransferase (EC 2.7.7.1). Genes: K466DRAFT_590349 (A0A5C3P0Z1), K466DRAFT_664901 (A0A5C3PG35)
  nicotinate beta-D-ribonucleotide + ATP + H(+) = deamido-NAD(+) + diphosphate [RHEA:22860]
  beta-nicotinamide D-ribonucleotide + ATP + H(+) = diphosphate + NAD(+) [RHEA:21360]

Sub-pathway: NAD(+) from deamido-NAD(+) (L-Gln route)
Step 1 of 1: NAD(+) synthase (glutamine-hydrolyzing) (EC 6.3.5.1). Genes: K466DRAFT_480332 (A0A5C3PS00)
  deamido-NAD(+) + L-glutamine + ATP + H2O = L-glutamate + AMP + diphosphate + NAD(+) + H(+) [RHEA:24384]
